Organism: Cochleicola gelatinilyticus. Proteins placed by automatic annotation (unreviewed entries).

Sub-pathway: quinolinate from L-kynurenine
Step 1 of 3: kynurenine 3-monooxygenase (EC 1.14.13.9). Genes: kmo (ULVI_14025, A0A167F3Z4)
  L-kynurenine + NADPH + O2 + H(+) = 3-hydroxy-L-kynurenine + NADP(+) + H2O [RHEA:20545]
Step 2 of 3: kynureninase (EC 3.7.1.3). Genes: kynU (ULVI_14030, A0A167F405)
  L-kynurenine + H2O = anthranilate + L-alanine + H(+) [RHEA:16813]
  3-hydroxy-L-kynurenine + H2O = 3-hydroxyanthranilate + L-alanine + H(+) [RHEA:25143]
Step 3 of 3: 3-hydroxyanthranilate 3,4-dioxygenase (EC 1.13.11.6). Genes: nbaC (ULVI_06260, A0A167J4Q6)
  3-hydroxyanthranilate + O2 = (2Z,4Z)-2-amino-3-carboxymuconate 6-semialdehyde [RHEA:17953]

Sub-pathway: nicotinate D-ribonucleotide from quinolinate
Step 1 of 1: nicotinate-nucleotide diphosphorylase (carboxylating) (EC 2.4.2.19). Genes: ULVI_09945 (A0A167HRM2)
  nicotinate beta-D-ribonucleotide + CO2 + diphosphate = quinolinate + 5-phospho-alpha-D-ribose 1-diphosphate + 2 H(+) [RHEA:12733]

Sub-pathway: deamido-NAD(+) from nicotinate D-ribonucleotide
Step 1 of 1: nicotinate-nucleotide adenylyltransferase (EC 2.7.7.18). Genes: nadD (ULVI_06420, A0A167J671)
  nicotinate beta-D-ribonucleotide + ATP + H(+) = deamido-NAD(+) + diphosphate [RHEA:22860]

Sub-pathway: NAD(+) from deamido-NAD(+) (ammonia route)
Step 1 of 1: NAD(+) synthase (EC 6.3.1.5). Genes: ULVI_13400 (A0A167EZZ0)
  deamido-NAD(+) + NH4(+) + ATP = AMP + diphosphate + NAD(+) + H(+) [RHEA:21188]

Pathway: NAD(+) biosynthesis (cofactor biosynthesis) in Cochleicola gelatinilyticus.
